A KEGG organism pathway
Organism: Acinetobacter colistiniresistens (Prokaryotes > Bacteria > other Gammaproteobacteria > Acinetobacter)
Projected from a reference pathway through KEGG orthologs, so not all of it need apply to this organism.

Genes
- rpoD (NQU59_07625): RNA polymerase sigma factor RpoD [K03086]
- NQU59_18550: RNA polymerase factor sigma-54 [K03092]

The pathway described above: Flagellar assembly - Acinetobacter colistiniresistens
KEGG pathway acoi02040
Class: Cellular Processes > Cell motility
